# RNA processing > organelle machinery > pre-mRNA splicing > plastidial RNA splicing > group-II intron splicing

Organism: Prasinoderma coloniale
Source: MapMan bin assignment (PLAZA 5.0)

RNA processing > organelle machinery > pre-mRNA splicing > plastidial RNA splicing > group-II intron splicing > RNA helicase (ISE2) (1):
PRCOL_00000255

Identifier: 16.11.4.1.1
Parent bin: RNA processing > organelle machinery > pre-mRNA splicing > plastidial RNA splicing
Child terms with annotated genes: RNA processing > organelle machinery > pre-mRNA splicing > plastidial RNA splicing > group-II intron splicing > RNA helicase (ISE2) (1)
